Organism: Selaginella moellendorffii
Source: MapMan bin assignment (PLAZA 5.0)

Genes assigned to this bin (2):
- SMO331G0024
- SMO351G0483

MapMan bin: Cytoskeleton organisation > microtubular network > Kinesin microtubule-based motor protein activities > motor protein (Kinesin-U)
Identifier: 20.1.3.13
Parent bin: Cytoskeleton organisation > microtubular network > Kinesin microtubule-based motor protein activities
